Organism: Candidatus Jettenia caeni. Proteins placed by automatic annotation (unreviewed entries).

Sub-pathway: D-glyceraldehyde 3-phosphate and glycerone phosphate from D-glucose
Step 2 of 4: glucose-6-phosphate isomerase (EC 5.3.1.9). Genes: tal (KSU1_C1633, I3IND4)
  alpha-D-glucose 6-phosphate = beta-D-fructose 6-phosphate [RHEA:11816]
Step 3 of 4: 6-phosphofructokinase (EC 2.7.1.11). Genes: pfkA (KSU1_B0430, I3IHU2)
  beta-D-fructose 6-phosphate + ATP = beta-D-fructose 1,6-bisphosphate + ADP + H(+) [RHEA:16109]

Sub-pathway: D-glyceraldehyde 3-phosphate from glycerone phosphate
Step 1 of 1: triose-phosphate isomerase (EC 5.3.1.1). Genes: tpiA (KSU1_C1557, I3IN58)
  D-glyceraldehyde 3-phosphate = dihydroxyacetone phosphate [RHEA:18585]

Sub-pathway: pyruvate from D-glyceraldehyde 3-phosphate
Step 2 of 5: phosphoglycerate kinase (EC 2.7.2.3). Genes: pgk (KSU1_C0033, I3IIT4)
  (2R)-3-phosphoglycerate + ATP = (2R)-3-phospho-glyceroyl phosphate + ADP [RHEA:14801]
Step 4 of 5: phosphopyruvate hydratase (EC 4.2.1.11). Genes: eno (KSU1_D0533, I3IQ47)
  (2R)-2-phosphoglycerate = phosphoenolpyruvate + H2O [RHEA:10164]
Step 5 of 5: pyruvate kinase (EC 2.7.1.40). Genes: KSU1_B0563 (I3II75)
  pyruvate + ATP = phosphoenolpyruvate + ADP + H(+) [RHEA:18157]

Pathway: glycolysis (carbohydrate degradation) in Candidatus Jettenia caeni.
